# Homologous recombination - Mesoterricola sediminis
KEGG pathway msea03440
Organism: Mesoterricola sediminis (Prokaryotes > Bacteria > Acidobacteriota > Mesoterricola)
Genes are placed on KEGG's reference pathway by orthology. The organism may not use every step.
Class: Genetic Information Processing > Replication and repair

Genes
- METESE_19570: hypothetical protein [K07462; EC 3.1.-.-]
- ssb-2 (METESE_36280): single-stranded DNA-binding protein [K03111]
- METESE_15580: hypothetical protein [K03584]
- recR (METESE_13190): recombination protein RecR [K06187]
- recA (METESE_00520): protein RecA [K03553]
- METESE_23310: DNA polymerase I [K02335; EC 2.7.7.7]
- ruvA (METESE_16830): Holliday junction ATP-dependent DNA helicase RuvA [K03550]
- ruvB (METESE_24800): Holliday junction ATP-dependent DNA helicase RuvB [K03551; EC 5.6.2.4]
- ruvC (METESE_12740): crossover junction endodeoxyribonuclease RuvC [K01159; EC 3.1.21.10]
- recG (METESE_13080): ATP-dependent DNA helicase RecG [K03655; EC 5.6.2.4]
- METESE_25550: hypothetical protein [K03582; EC 3.1.11.5]
- METESE_25560: hypothetical protein [K03583; EC 3.1.11.5]
- recD2 (METESE_24180): ATP-dependent RecD-like DNA helicase [K03581; EC 3.1.11.5]
- recD (METESE_25540): RecBCD enzyme subunit RecD [K03581; EC 3.1.11.5]
- dnaE (METESE_07600): DNA-directed DNA polymerase [K02337; EC 2.7.7.7]
- METESE_00020: DNA polymerase III subunit beta [K02338; EC 2.7.7.7]
- METESE_22360: hypothetical protein [K02343; EC 2.7.7.7]
- METESE_21630: hypothetical protein [K02340; EC 2.7.7.7]
- METESE_03590: hypothetical protein [K02341; EC 2.7.7.7]
- METESE_31800: hypothetical protein [K02342; EC 2.7.7.7]
- METESE_35170: DNA polymerase III subunit epsilon [K02342; EC 2.7.7.7]
- METESE_21830: hypothetical protein [K04066; EC 5.6.2.4]
